Arginine biosynthesis - Rickettsia rhipicephali
KEGG pathway rre00220
Organism: Rickettsia rhipicephali (Prokaryotes > Bacteria > Alphaproteobacteria > Rickettsia)
Projected from a reference pathway through KEGG orthologs, so not all of it need apply to this organism.
Class: Metabolism > Amino acid metabolism

Reactions:
N-Acetyl-L-glutamate => N-Acetyl-L-glutamate 5-phosphate. ATP + N-Acetyl-L-glutamate <=> ADP + N-Acetyl-L-glutamate 5-phosphate (R02649, EC 2.7.2.8). Catalysed by acetylglutamate kinase: MCC_01325.
Ammonia => L-Glutamine. ATP + L-Glutamate + Ammonia <=> ADP + Orthophosphate + L-Glutamine (R00253, EC 6.3.1.2). Catalysed by glutamine synthetase: MCC_04315.
L-Glutamate <=> Ammonia. L-Glutamate + NAD+ + H2O <=> 2-Oxoglutarate + Ammonia + NADH + H+ (R00243, EC 1.4.1.2). Catalysed by glutamate dehydrogenase: MCC_07270.
2-Oxoglutarate => L-Glutamate. L-Aspartate + 2-Oxoglutarate <=> Oxaloacetate + L-Glutamate (R00355, EC 2.6.1.1). Catalysed by aspartate aminotransferase: MCC_01210.
